Organism: Ureibacillus chungkukjangi. Proteins placed by automatic annotation (unreviewed entries).

Sub-pathway: (S)-malate from fumarate
Step 1 of 1: fumarate hydratase (EC 4.2.1.2). Genes: fumC (BJ095_11060, A0A318TQZ5)
  (S)-malate = fumarate + H2O [RHEA:12460]

Sub-pathway: oxaloacetate from (S)-malate (quinone route)
Step 1 of 1: malate dehydrogenase (quinone) (EC 1.1.5.4). Genes: mqo (BJ095_105107, A0A318TTY3)
  (S)-malate + a quinone = a quinol + oxaloacetate [RHEA:46012]

Sub-pathway: isocitrate from oxaloacetate
Step 1 of 2: citrate synthase (unknown stereospecificity) (EC 2.3.3.16); citrate (Si)-synthase (EC 2.3.3.1). Genes: BJ095_101262 (A0A318TW28)
  oxaloacetate + acetyl-CoA + H2O = citrate + CoA + H(+) [RHEA:16845]
Step 2 of 2: aconitate hydratase (EC 4.2.1.3). Genes: BJ095_105171 (A0A318TRB9)
  citrate = D-threo-isocitrate [RHEA:10336]

Sub-pathway: succinate from succinyl-CoA (ligase route)
Step 1 of 1: succinate--CoA ligase (ADP-forming) (EC 6.2.1.5); succinate--CoA ligase (GDP-forming) (EC 6.2.1.4). Genes: sucC (BJ095_106107, A0A318TQK0), sucD (BJ095_106108, A0A318TS05)
  succinate + ATP + CoA = succinyl-CoA + ADP + phosphate [RHEA:17661]
  GTP + succinate + CoA = succinyl-CoA + GDP + phosphate [RHEA:22120]

Pathway: tricarboxylic acid cycle (carbohydrate metabolism) in Ureibacillus chungkukjangi.
